IAA biosynthesis VI (via indole-3-acetamide)

Organism: Vitis vinifera
Source: Plant Reactome R-VVN-1119388; GO: obsolete indoleacetic acid biosynthetic process via tryptophan (GO:0009848)

Inferred computationally, by protein orthology, from the curated rice pathway; names of forms and residue numbers follow that pathway's proteins.

Part of: Hormone signaling, transport, and metabolism

Steps:

Step 1: indole acetamide hydrolase/amidase
indole-3-acetamide + H2O -> IAA + NH3
Compartment: cytosol
Catalysed by: Vitvi14g00259, amidase activity (EC 3.5.1.4)
Where:
  IAA = indole-3-acetic acid

Members (1): Vitvi14g00259